Organism: Eragrostis tef
Source: PlantRegMap (part 3 of 3)
Method: promoter scan with the factor's binding motif, no further support

Genes with the motif in their promoter, continued:
maker-scaffold5681-augustus-gene-0.30, maker-scaffold5682-augustus-gene-0.43, maker-scaffold5700-augustus-gene-0.18, maker-scaffold5707-augustus-gene-0.9, maker-scaffold571-augustus-gene-0.18, maker-scaffold5712-augustus-gene-2.30, maker-scaffold5716-snap-gene-0.29, maker-scaffold5719-snap-gene-0.41, maker-scaffold572-augustus-gene-1.39, maker-scaffold573-snap-gene-0.28, maker-scaffold5740-augustus-gene-0.14, maker-scaffold5744-augustus-gene-0.27, maker-scaffold5751-augustus-gene-0.35, maker-scaffold5757-snap-gene-0.43, maker-scaffold5761-augustus-gene-1.16, maker-scaffold5768-augustus-gene-1.26, maker-scaffold5768-augustus-gene-1.29, maker-scaffold578-augustus-gene-1.30, maker-scaffold578-snap-gene-0.21, maker-scaffold5789-snap-gene-0.38, maker-scaffold5803-snap-gene-0.41, maker-scaffold5804-snap-gene-0.58, maker-scaffold5807-snap-gene-0.41, maker-scaffold5823-snap-gene-0.20, maker-scaffold5830-augustus-gene-0.22,
maker-scaffold5830-augustus-gene-1.17, maker-scaffold5831-augustus-gene-0.34, maker-scaffold5831-augustus-gene-0.36, maker-scaffold5831-snap-gene-0.49, maker-scaffold5841-augustus-gene-1.44, maker-scaffold5841-augustus-gene-2.37, maker-scaffold585-augustus-gene-1.52, maker-scaffold585-snap-gene-1.74, maker-scaffold5851-snap-gene-1.37, maker-scaffold5854-augustus-gene-0.42, maker-scaffold5866-augustus-gene-0.34, maker-scaffold587-augustus-gene-1.48, maker-scaffold5871-snap-gene-0.49, maker-scaffold5876-augustus-gene-0.33, maker-scaffold5878-snap-gene-0.30, maker-scaffold5878-snap-gene-0.32, maker-scaffold589-augustus-gene-0.33, maker-scaffold5896-augustus-gene-0.25, maker-scaffold590-snap-gene-0.45, maker-scaffold590-snap-gene-0.46, maker-scaffold5912-augustus-gene-0.43, maker-scaffold5913-augustus-gene-2.36, maker-scaffold593-augustus-gene-0.14, maker-scaffold5937-snap-gene-0.22, maker-scaffold5973-snap-gene-0.33,
maker-scaffold5973-snap-gene-1.18, maker-scaffold5975-snap-gene-0.55, maker-scaffold6004-augustus-gene-1.46, maker-scaffold6023-snap-gene-1.41, maker-scaffold6031-snap-gene-0.70, maker-scaffold6034-augustus-gene-0.18, maker-scaffold6039-augustus-gene-0.30, maker-scaffold6040-augustus-gene-0.31, maker-scaffold6047-snap-gene-1.19, maker-scaffold6057-augustus-gene-1.47, maker-scaffold6072-snap-gene-1.52, maker-scaffold6083-snap-gene-0.23, maker-scaffold6094-augustus-gene-0.20, maker-scaffold610-augustus-gene-2.54, maker-scaffold610-snap-gene-2.62, maker-scaffold610-snap-gene-4.30, maker-scaffold6101-snap-gene-1.28, maker-scaffold611-augustus-gene-0.18, maker-scaffold613-augustus-gene-1.24, maker-scaffold613-snap-gene-0.44, maker-scaffold6167-augustus-gene-1.20, maker-scaffold617-augustus-gene-0.26, maker-scaffold6183-snap-gene-0.22, maker-scaffold6184-augustus-gene-0.16, maker-scaffold619-snap-gene-0.34,
maker-scaffold6192-snap-gene-1.37, maker-scaffold6198-snap-gene-1.19, maker-scaffold6198-snap-gene-1.23, maker-scaffold62-snap-gene-0.46, maker-scaffold620-snap-gene-0.25, maker-scaffold6201-snap-gene-0.31, maker-scaffold6204-snap-gene-0.2, maker-scaffold6221-augustus-gene-0.32, maker-scaffold6231-snap-gene-0.35, maker-scaffold6238-snap-gene-1.15, maker-scaffold624-augustus-gene-0.40, maker-scaffold6245-augustus-gene-1.21, maker-scaffold6245-snap-gene-1.30, maker-scaffold6246-snap-gene-0.23, maker-scaffold628-augustus-gene-0.24, maker-scaffold6284-augustus-gene-0.31, maker-scaffold6285-augustus-gene-0.24, maker-scaffold6288-snap-gene-0.28, maker-scaffold6289-augustus-gene-0.38, maker-scaffold629-snap-gene-2.39, maker-scaffold629-snap-gene-3.30, maker-scaffold6306-augustus-gene-0.34, maker-scaffold6332-snap-gene-0.14, maker-scaffold6334-augustus-gene-0.18, maker-scaffold6334-snap-gene-0.20,
maker-scaffold634-snap-gene-0.48, maker-scaffold634-snap-gene-0.49, maker-scaffold6342-augustus-gene-0.30, maker-scaffold6343-snap-gene-1.12, maker-scaffold6345-augustus-gene-0.37, maker-scaffold6345-augustus-gene-1.23, maker-scaffold6345-snap-gene-1.38, maker-scaffold6359-snap-gene-0.24, maker-scaffold6369-snap-gene-1.30, maker-scaffold6374-augustus-gene-0.25, maker-scaffold6383-augustus-gene-1.35, maker-scaffold6398-snap-gene-1.18, maker-scaffold64-snap-gene-0.22, maker-scaffold640-snap-gene-1.27, maker-scaffold6412-augustus-gene-0.22, maker-scaffold6423-snap-gene-0.5, maker-scaffold6425-snap-gene-0.29, maker-scaffold6429-augustus-gene-0.29, maker-scaffold6435-snap-gene-0.55, maker-scaffold645-augustus-gene-0.31, maker-scaffold6461-snap-gene-0.19, maker-scaffold6512-augustus-gene-0.24, maker-scaffold6517-snap-gene-0.39, maker-scaffold6517-snap-gene-0.41, maker-scaffold6529-augustus-gene-0.19,
maker-scaffold6532-snap-gene-0.8, maker-scaffold6533-snap-gene-0.55, maker-scaffold6535-snap-gene-0.26, maker-scaffold6549-snap-gene-0.42, maker-scaffold6552-snap-gene-0.41, maker-scaffold6599-augustus-gene-0.14, maker-scaffold6599-augustus-gene-0.15, maker-scaffold661-snap-gene-1.52, maker-scaffold661-snap-gene-1.55, maker-scaffold661-snap-gene-2.39, maker-scaffold6619-augustus-gene-0.10, maker-scaffold662-augustus-gene-0.11, maker-scaffold6631-augustus-gene-0.32, maker-scaffold664-augustus-gene-0.29, maker-scaffold664-snap-gene-2.31, maker-scaffold6641-augustus-gene-0.28, maker-scaffold6654-augustus-gene-0.22, maker-scaffold6657-snap-gene-0.37, maker-scaffold6690-snap-gene-0.20, maker-scaffold6707-augustus-gene-1.20, maker-scaffold6707-snap-gene-1.22, maker-scaffold6727-augustus-gene-0.24, maker-scaffold6736-snap-gene-0.25, maker-scaffold6749-snap-gene-0.27, maker-scaffold6769-snap-gene-0.23,
maker-scaffold6776-augustus-gene-0.22, maker-scaffold6788-snap-gene-0.9, maker-scaffold6812-augustus-gene-1.33, maker-scaffold6813-augustus-gene-0.10, maker-scaffold6815-snap-gene-0.33, maker-scaffold682-snap-gene-0.50, maker-scaffold682-snap-gene-0.55, maker-scaffold686-augustus-gene-0.46, maker-scaffold686-augustus-gene-0.49, maker-scaffold686-snap-gene-0.61, maker-scaffold687-augustus-gene-0.9, maker-scaffold6881-snap-gene-0.28, maker-scaffold6896-snap-gene-0.11, maker-scaffold69-augustus-gene-1.19, maker-scaffold6915-snap-gene-0.47, maker-scaffold6918-augustus-gene-0.25, maker-scaffold6943-snap-gene-0.27, maker-scaffold6947-snap-gene-0.49, maker-scaffold6969-snap-gene-0.39, maker-scaffold6976-augustus-gene-0.11, maker-scaffold6977-snap-gene-0.18, maker-scaffold698-augustus-gene-0.48, maker-scaffold7005-snap-gene-1.16, maker-scaffold7009-augustus-gene-0.35, maker-scaffold7009-augustus-gene-0.38,
maker-scaffold7034-snap-gene-2.14, maker-scaffold7070-augustus-gene-0.17, maker-scaffold7073-augustus-gene-0.31, maker-scaffold7075-augustus-gene-0.21, maker-scaffold708-snap-gene-0.38, maker-scaffold7082-snap-gene-0.21, maker-scaffold7085-augustus-gene-0.43, maker-scaffold7085-augustus-gene-1.17, maker-scaffold7085-snap-gene-0.47, maker-scaffold7085-snap-gene-1.23, maker-scaffold7091-augustus-gene-0.34, maker-scaffold7097-augustus-gene-0.11, maker-scaffold710-snap-gene-0.32, maker-scaffold711-augustus-gene-1.14, maker-scaffold7119-snap-gene-0.28, maker-scaffold713-augustus-gene-0.33, maker-scaffold713-snap-gene-0.37, maker-scaffold713-snap-gene-1.15, maker-scaffold714-augustus-gene-1.42, maker-scaffold7152-augustus-gene-0.13, maker-scaffold7162-augustus-gene-0.20, maker-scaffold7167-augustus-gene-0.42, maker-scaffold7174-augustus-gene-0.33, maker-scaffold7174-augustus-gene-0.36, maker-scaffold7174-snap-gene-0.40,
maker-scaffold719-augustus-gene-0.33, maker-scaffold72-augustus-gene-1.26, maker-scaffold7243-snap-gene-0.19, maker-scaffold7245-snap-gene-0.44, maker-scaffold7249-snap-gene-0.29, maker-scaffold7250-snap-gene-0.24, maker-scaffold7251-snap-gene-0.14, maker-scaffold7257-augustus-gene-0.11, maker-scaffold726-snap-gene-0.37, maker-scaffold7338-augustus-gene-0.36, maker-scaffold7351-augustus-gene-0.13, maker-scaffold7352-snap-gene-0.38, maker-scaffold7362-snap-gene-0.21, maker-scaffold7363-snap-gene-0.38, maker-scaffold7369-augustus-gene-0.33, maker-scaffold7371-augustus-gene-0.6, maker-scaffold7373-augustus-gene-0.20, maker-scaffold7373-snap-gene-0.25, maker-scaffold738-snap-gene-1.49, maker-scaffold7401-augustus-gene-1.27, maker-scaffold7402-augustus-gene-0.28, maker-scaffold7407-snap-gene-0.14, maker-scaffold7411-snap-gene-0.30, maker-scaffold7412-augustus-gene-0.25, maker-scaffold7413-augustus-gene-0.30,
maker-scaffold7413-augustus-gene-0.32, maker-scaffold7459-snap-gene-0.3, maker-scaffold746-augustus-gene-0.41, maker-scaffold746-augustus-gene-0.44, maker-scaffold7463-augustus-gene-0.17, maker-scaffold7471-augustus-gene-0.14, maker-scaffold7471-augustus-gene-0.16, maker-scaffold7474-snap-gene-0.11, maker-scaffold7493-snap-gene-0.12, maker-scaffold75-snap-gene-0.29, maker-scaffold7500-augustus-gene-0.43, maker-scaffold7505-augustus-gene-0.34, maker-scaffold7527-snap-gene-0.27, maker-scaffold7549-snap-gene-0.26, maker-scaffold756-augustus-gene-0.35, maker-scaffold756-snap-gene-0.48, maker-scaffold759-augustus-gene-1.34, maker-scaffold7598-augustus-gene-1.15, maker-scaffold7598-snap-gene-0.38, maker-scaffold7608-snap-gene-0.36, maker-scaffold7619-augustus-gene-0.38, maker-scaffold7619-augustus-gene-1.11, maker-scaffold7619-snap-gene-0.48, maker-scaffold762-augustus-gene-3.20, maker-scaffold762-snap-gene-1.37,
maker-scaffold7621-snap-gene-0.30, maker-scaffold763-augustus-gene-1.24, maker-scaffold7657-augustus-gene-0.19, maker-scaffold766-snap-gene-0.55, maker-scaffold7662-snap-gene-0.45, maker-scaffold768-augustus-gene-1.20, maker-scaffold7687-snap-gene-0.10, maker-scaffold7713-snap-gene-0.28, maker-scaffold7758-augustus-gene-0.13, maker-scaffold7803-snap-gene-0.11, maker-scaffold781-snap-gene-3.43, maker-scaffold7833-augustus-gene-0.24, maker-scaffold7833-augustus-gene-0.27, maker-scaffold7842-augustus-gene-0.23, maker-scaffold7842-snap-gene-2.46, maker-scaffold7847-augustus-gene-0.25, maker-scaffold7852-snap-gene-0.26, maker-scaffold7855-augustus-gene-0.10, maker-scaffold7856-snap-gene-1.38, maker-scaffold7874-augustus-gene-1.28, maker-scaffold7874-snap-gene-1.37, maker-scaffold7878-augustus-gene-0.43, maker-scaffold7884-augustus-gene-0.34, maker-scaffold7892-augustus-gene-0.36, maker-scaffold7892-snap-gene-0.46,
maker-scaffold7898-augustus-gene-0.9, maker-scaffold7909-snap-gene-0.35, maker-scaffold791-snap-gene-0.26, maker-scaffold7921-augustus-gene-0.24, maker-scaffold7922-snap-gene-0.45, maker-scaffold793-snap-gene-0.27, maker-scaffold7931-augustus-gene-1.31, maker-scaffold7933-snap-gene-0.54, maker-scaffold7957-augustus-gene-0.29, maker-scaffold7963-snap-gene-0.37, maker-scaffold7968-snap-gene-0.32, maker-scaffold798-augustus-gene-0.29, maker-scaffold7989-augustus-gene-1.30, maker-scaffold7989-snap-gene-0.50, maker-scaffold8-augustus-gene-0.45, maker-scaffold8-augustus-gene-0.50, maker-scaffold800-augustus-gene-1.20, maker-scaffold8012-augustus-gene-0.29, maker-scaffold8012-snap-gene-1.54, maker-scaffold8020-snap-gene-0.30, maker-scaffold8048-snap-gene-0.43, maker-scaffold8086-augustus-gene-0.22, maker-scaffold8087-snap-gene-0.29, maker-scaffold8096-augustus-gene-0.41, maker-scaffold8105-augustus-gene-0.22,
maker-scaffold812-snap-gene-2.37, maker-scaffold8129-augustus-gene-0.17, maker-scaffold8150-augustus-gene-0.15, maker-scaffold8157-augustus-gene-0.19, maker-scaffold816-augustus-gene-2.14, maker-scaffold818-snap-gene-1.15, maker-scaffold8181-augustus-gene-0.25, maker-scaffold8186-augustus-gene-0.38, maker-scaffold8186-snap-gene-0.54, maker-scaffold8213-augustus-gene-0.34, maker-scaffold8213-augustus-gene-0.39, maker-scaffold822-augustus-gene-0.29, maker-scaffold822-snap-gene-1.55, maker-scaffold8228-augustus-gene-0.31, maker-scaffold823-snap-gene-0.10, maker-scaffold8236-snap-gene-0.24, maker-scaffold8259-augustus-gene-0.25, maker-scaffold8284-snap-gene-0.15, maker-scaffold8291-augustus-gene-0.11, maker-scaffold830-snap-gene-1.15, maker-scaffold8306-augustus-gene-0.12, maker-scaffold8314-augustus-gene-0.31, maker-scaffold8314-snap-gene-0.34, maker-scaffold8332-augustus-gene-0.27, maker-scaffold8332-snap-gene-0.37,
maker-scaffold8332-snap-gene-0.39, maker-scaffold8352-augustus-gene-0.34, maker-scaffold836-snap-gene-1.14, maker-scaffold8360-snap-gene-0.32, maker-scaffold8380-augustus-gene-0.17, maker-scaffold8380-snap-gene-0.22, maker-scaffold8381-augustus-gene-0.18, maker-scaffold8398-augustus-gene-0.36, maker-scaffold84-snap-gene-0.51, maker-scaffold84-snap-gene-0.53, maker-scaffold84-snap-gene-0.54, maker-scaffold8403-augustus-gene-0.29, maker-scaffold8403-snap-gene-0.47, maker-scaffold8404-augustus-gene-0.35, maker-scaffold8404-snap-gene-0.52, maker-scaffold8418-snap-gene-0.24, maker-scaffold8431-snap-gene-0.24, maker-scaffold8462-augustus-gene-1.32, maker-scaffold8463-snap-gene-0.57, maker-scaffold8466-augustus-gene-0.38, maker-scaffold848-augustus-gene-0.31, maker-scaffold848-snap-gene-1.51, maker-scaffold8490-augustus-gene-0.13, maker-scaffold850-augustus-gene-1.31, maker-scaffold8503-augustus-gene-0.18,
maker-scaffold8503-snap-gene-0.20, maker-scaffold8510-snap-gene-0.15, maker-scaffold8520-augustus-gene-0.25, maker-scaffold8526-snap-gene-0.12, maker-scaffold8539-snap-gene-0.19, maker-scaffold8564-augustus-gene-0.39, maker-scaffold8564-snap-gene-0.44, maker-scaffold8644-snap-gene-0.21, maker-scaffold8652-augustus-gene-0.23, maker-scaffold867-augustus-gene-1.28, maker-scaffold867-snap-gene-0.45, maker-scaffold868-snap-gene-1.28, maker-scaffold8691-augustus-gene-0.20, maker-scaffold8741-snap-gene-0.24, maker-scaffold8756-augustus-gene-0.14, maker-scaffold8765-augustus-gene-0.22, maker-scaffold8779-augustus-gene-0.8, maker-scaffold8810-snap-gene-0.46, maker-scaffold882-snap-gene-0.40, maker-scaffold8824-snap-gene-0.15, maker-scaffold883-snap-gene-2.54, maker-scaffold8837-augustus-gene-0.44, maker-scaffold8839-augustus-gene-0.25, maker-scaffold8839-snap-gene-0.33, maker-scaffold8839-snap-gene-0.34,
maker-scaffold8849-augustus-gene-0.24, maker-scaffold8859-augustus-gene-0.25, maker-scaffold8866-augustus-gene-0.26, maker-scaffold887-snap-gene-0.19, maker-scaffold8886-snap-gene-0.27, maker-scaffold8939-augustus-gene-0.20, maker-scaffold8957-augustus-gene-0.11, maker-scaffold8964-augustus-gene-0.30, maker-scaffold8987-augustus-gene-0.15, maker-scaffold90-augustus-gene-0.44, maker-scaffold9015-augustus-gene-0.34, maker-scaffold9015-snap-gene-0.43, maker-scaffold902-augustus-gene-0.45, maker-scaffold9022-snap-gene-0.3, maker-scaffold9047-augustus-gene-0.11, maker-scaffold9069-augustus-gene-0.22, maker-scaffold9087-snap-gene-0.58, maker-scaffold9092-snap-gene-0.59, maker-scaffold9100-snap-gene-0.8, maker-scaffold9143-augustus-gene-0.42, maker-scaffold9144-snap-gene-0.21, maker-scaffold9172-snap-gene-0.24, maker-scaffold9182-augustus-gene-0.42, maker-scaffold9182-snap-gene-0.47, maker-scaffold9235-snap-gene-0.21,
maker-scaffold925-snap-gene-1.42, maker-scaffold925-snap-gene-2.41, maker-scaffold9268-augustus-gene-0.34, maker-scaffold927-snap-gene-0.24, maker-scaffold9309-snap-gene-0.14, maker-scaffold931-augustus-gene-1.21, maker-scaffold931-snap-gene-2.38, maker-scaffold933-augustus-gene-0.36, maker-scaffold9387-snap-gene-0.34, maker-scaffold9388-snap-gene-0.24, maker-scaffold939-augustus-gene-0.35, maker-scaffold940-snap-gene-0.47, maker-scaffold941-augustus-gene-1.29, maker-scaffold941-snap-gene-0.40, maker-scaffold944-augustus-gene-1.38, maker-scaffold9442-augustus-gene-0.38, maker-scaffold948-augustus-gene-0.15, maker-scaffold9482-augustus-gene-0.10, maker-scaffold9489-snap-gene-0.30, maker-scaffold9493-augustus-gene-0.13, maker-scaffold9505-augustus-gene-0.26, maker-scaffold9516-snap-gene-0.55, maker-scaffold9522-snap-gene-0.10, maker-scaffold9539-augustus-gene-0.40, maker-scaffold954-snap-gene-0.50,
maker-scaffold9543-augustus-gene-0.30, maker-scaffold955-augustus-gene-2.44, maker-scaffold9558-augustus-gene-0.22, maker-scaffold960-augustus-gene-1.30, maker-scaffold9643-augustus-gene-0.15, maker-scaffold9647-augustus-gene-0.23, maker-scaffold969-snap-gene-0.18, maker-scaffold9718-snap-gene-0.18, maker-scaffold972-snap-gene-0.38, maker-scaffold975-augustus-gene-0.30, maker-scaffold975-augustus-gene-0.32, maker-scaffold9775-snap-gene-0.41, maker-scaffold981-snap-gene-1.38, maker-scaffold981-snap-gene-1.39, maker-scaffold9828-augustus-gene-0.9, maker-scaffold983-augustus-gene-0.33, maker-scaffold983-augustus-gene-0.39, maker-scaffold984-snap-gene-1.45, maker-scaffold984-snap-gene-1.47, maker-scaffold9892-augustus-gene-0.9, maker-scaffold99-augustus-gene-2.37, maker-scaffold991-snap-gene-0.27, maker-scaffold9955-augustus-gene-0.23, maker-scaffold9972-augustus-gene-0.43, maker-scaffold9972-augustus-gene-0.44,
maker-scaffold9992-snap-gene-0.43, maker-scaffold9994-snap-gene-0.12, snap_masked-scaffold10155-abinit-gene-0.1, snap_masked-scaffold10219-abinit-gene-0.25, snap_masked-scaffold10268-abinit-gene-0.28, snap_masked-scaffold1028-abinit-gene-0.10, snap_masked-scaffold10442-abinit-gene-0.3, snap_masked-scaffold10598-abinit-gene-0.18, snap_masked-scaffold1067-abinit-gene-1.25, snap_masked-scaffold10721-abinit-gene-0.6, snap_masked-scaffold11269-abinit-gene-0.14, snap_masked-scaffold1146-abinit-gene-1.23, snap_masked-scaffold1152-abinit-gene-2.24, snap_masked-scaffold11639-abinit-gene-0.28, snap_masked-scaffold1197-abinit-gene-3.18, snap_masked-scaffold1219-abinit-gene-1.38, snap_masked-scaffold12274-abinit-gene-0.3, snap_masked-scaffold12409-abinit-gene-0.15, snap_masked-scaffold1257-abinit-gene-0.32, snap_masked-scaffold12748-abinit-gene-0.5, snap_masked-scaffold12924-abinit-gene-0.0, snap_masked-scaffold130-abinit-gene-2.12, snap_masked-scaffold1302-abinit-gene-2.27, snap_masked-scaffold13292-abinit-gene-0.8, snap_masked-scaffold13328-abinit-gene-0.1,
snap_masked-scaffold13443-abinit-gene-0.1, snap_masked-scaffold1345-abinit-gene-0.26, snap_masked-scaffold1346-abinit-gene-0.23, snap_masked-scaffold1346-abinit-gene-2.16, snap_masked-scaffold1402-abinit-gene-1.15, snap_masked-scaffold1449-abinit-gene-0.4, snap_masked-scaffold1456-abinit-gene-0.7, snap_masked-scaffold1522-abinit-gene-1.11, snap_masked-scaffold1533-abinit-gene-0.13, snap_masked-scaffold15347-abinit-gene-0.9, snap_masked-scaffold1535-abinit-gene-0.12, snap_masked-scaffold1585-abinit-gene-1.25, snap_masked-scaffold159-abinit-gene-1.29, snap_masked-scaffold1607-abinit-gene-1.5, snap_masked-scaffold16561-abinit-gene-0.3, snap_masked-scaffold169-abinit-gene-0.15, snap_masked-scaffold1697-abinit-gene-1.19, snap_masked-scaffold170-abinit-gene-2.22, snap_masked-scaffold17079-abinit-gene-0.7, snap_masked-scaffold1818-abinit-gene-1.36, snap_masked-scaffold1882-abinit-gene-1.13, snap_masked-scaffold1882-abinit-gene-1.14, snap_masked-scaffold18960-abinit-gene-0.1, snap_masked-scaffold1946-abinit-gene-0.26, snap_masked-scaffold20-abinit-gene-0.15,
snap_masked-scaffold2035-abinit-gene-0.6, snap_masked-scaffold2093-abinit-gene-1.7, snap_masked-scaffold2117-abinit-gene-1.17, snap_masked-scaffold2136-abinit-gene-0.25, snap_masked-scaffold2320-abinit-gene-0.25, snap_masked-scaffold2352-abinit-gene-0.19, snap_masked-scaffold2400-abinit-gene-1.27, snap_masked-scaffold2457-abinit-gene-0.10, snap_masked-scaffold2617-abinit-gene-0.36, snap_masked-scaffold2627-abinit-gene-0.19, snap_masked-scaffold2641-abinit-gene-1.19, snap_masked-scaffold269-abinit-gene-1.12, snap_masked-scaffold2694-abinit-gene-2.19, snap_masked-scaffold2743-abinit-gene-1.23, snap_masked-scaffold2760-abinit-gene-0.13, snap_masked-scaffold2788-abinit-gene-0.21, snap_masked-scaffold2838-abinit-gene-1.12, snap_masked-scaffold2841-abinit-gene-0.20, snap_masked-scaffold2871-abinit-gene-3.14, snap_masked-scaffold2886-abinit-gene-0.2, snap_masked-scaffold2886-abinit-gene-0.5, snap_masked-scaffold2914-abinit-gene-1.36, snap_masked-scaffold2922-abinit-gene-0.34, snap_masked-scaffold2966-abinit-gene-0.14, snap_masked-scaffold314-abinit-gene-0.18,
snap_masked-scaffold3210-abinit-gene-1.22, snap_masked-scaffold3223-abinit-gene-0.26, snap_masked-scaffold3258-abinit-gene-0.17, snap_masked-scaffold33-abinit-gene-0.5, snap_masked-scaffold3334-abinit-gene-0.12, snap_masked-scaffold3399-abinit-gene-0.6, snap_masked-scaffold3411-abinit-gene-1.9, snap_masked-scaffold3460-abinit-gene-2.11, snap_masked-scaffold3494-abinit-gene-0.9, snap_masked-scaffold3511-abinit-gene-0.12, snap_masked-scaffold354-abinit-gene-0.26, snap_masked-scaffold3541-abinit-gene-1.35, snap_masked-scaffold3616-abinit-gene-0.21, snap_masked-scaffold3628-abinit-gene-1.21, snap_masked-scaffold3648-abinit-gene-1.21, snap_masked-scaffold3652-abinit-gene-0.22, snap_masked-scaffold3692-abinit-gene-0.33, snap_masked-scaffold3715-abinit-gene-0.26, snap_masked-scaffold3761-abinit-gene-0.32, snap_masked-scaffold3803-abinit-gene-0.15, snap_masked-scaffold3806-abinit-gene-0.5, snap_masked-scaffold3846-abinit-gene-0.9, snap_masked-scaffold3880-abinit-gene-0.16, snap_masked-scaffold390-abinit-gene-0.24, snap_masked-scaffold3991-abinit-gene-0.4,
snap_masked-scaffold3991-abinit-gene-0.6, snap_masked-scaffold3997-abinit-gene-1.31, snap_masked-scaffold4009-abinit-gene-1.20, snap_masked-scaffold4012-abinit-gene-1.20, snap_masked-scaffold4168-abinit-gene-0.15, snap_masked-scaffold4186-abinit-gene-0.23, snap_masked-scaffold4210-abinit-gene-0.23, snap_masked-scaffold426-abinit-gene-1.26, snap_masked-scaffold4286-abinit-gene-1.7, snap_masked-scaffold4316-abinit-gene-1.16, snap_masked-scaffold4320-abinit-gene-0.24, snap_masked-scaffold4380-abinit-gene-2.15, snap_masked-scaffold4380-abinit-gene-2.9, snap_masked-scaffold4458-abinit-gene-0.8, snap_masked-scaffold4539-abinit-gene-0.1, snap_masked-scaffold456-abinit-gene-1.28, snap_masked-scaffold4564-abinit-gene-0.30, snap_masked-scaffold4674-abinit-gene-0.27, snap_masked-scaffold4685-abinit-gene-1.8, snap_masked-scaffold4696-abinit-gene-2.15, snap_masked-scaffold4904-abinit-gene-0.22, snap_masked-scaffold4930-abinit-gene-1.11, snap_masked-scaffold504-abinit-gene-1.21, snap_masked-scaffold5049-abinit-gene-0.19, snap_masked-scaffold5176-abinit-gene-0.5,
snap_masked-scaffold518-abinit-gene-0.15, snap_masked-scaffold5194-abinit-gene-0.12, snap_masked-scaffold5205-abinit-gene-0.14, snap_masked-scaffold5322-abinit-gene-1.16, snap_masked-scaffold5339-abinit-gene-0.24, snap_masked-scaffold5435-abinit-gene-1.8, snap_masked-scaffold5772-abinit-gene-0.10, snap_masked-scaffold5792-abinit-gene-0.26, snap_masked-scaffold58-abinit-gene-0.19, snap_masked-scaffold5856-abinit-gene-0.25, snap_masked-scaffold587-abinit-gene-0.10, snap_masked-scaffold6040-abinit-gene-1.10, snap_masked-scaffold6052-abinit-gene-0.25, snap_masked-scaffold6062-abinit-gene-1.18, snap_masked-scaffold6170-abinit-gene-1.8, snap_masked-scaffold630-abinit-gene-2.26, snap_masked-scaffold632-abinit-gene-0.29, snap_masked-scaffold6345-abinit-gene-1.11, snap_masked-scaffold6383-abinit-gene-0.13, snap_masked-scaffold6383-abinit-gene-1.25, snap_masked-scaffold6641-abinit-gene-0.11, snap_masked-scaffold676-abinit-gene-0.30, snap_masked-scaffold687-abinit-gene-0.4, snap_masked-scaffold6915-abinit-gene-0.14, snap_masked-scaffold697-abinit-gene-0.3,
snap_masked-scaffold7009-abinit-gene-1.31, snap_masked-scaffold7028-abinit-gene-0.32, snap_masked-scaffold7243-abinit-gene-1.25, snap_masked-scaffold7408-abinit-gene-0.14, snap_masked-scaffold7631-abinit-gene-1.20, snap_masked-scaffold783-abinit-gene-1.28, snap_masked-scaffold786-abinit-gene-2.12, snap_masked-scaffold789-abinit-gene-0.19, snap_masked-scaffold7932-abinit-gene-0.17, snap_masked-scaffold8018-abinit-gene-1.18, snap_masked-scaffold822-abinit-gene-0.19, snap_masked-scaffold8225-abinit-gene-0.32, snap_masked-scaffold826-abinit-gene-1.14, snap_masked-scaffold8404-abinit-gene-0.21, snap_masked-scaffold8421-abinit-gene-0.17, snap_masked-scaffold857-abinit-gene-0.17, snap_masked-scaffold8573-abinit-gene-0.9, snap_masked-scaffold8824-abinit-gene-0.8, snap_masked-scaffold8825-abinit-gene-0.19, snap_masked-scaffold890-abinit-gene-1.20, snap_masked-scaffold9240-abinit-gene-0.16, snap_masked-scaffold9501-abinit-gene-0.8, snap_masked-scaffold955-abinit-gene-2.36, snap_masked-scaffold9572-abinit-gene-0.8, snap_masked-scaffold9579-abinit-gene-1.7,
snap_masked-scaffold9589-abinit-gene-0.17, snap_masked-scaffold9608-abinit-gene-0.24, snap_masked-scaffold9834-abinit-gene-0.1

Regulon: maker-scaffold1931-snap-gene-1.38 targets
